Cellular respiration > oxidative phosphorylation > cytochrome c oxidase complex > accessory assembly components > component COX19
Ceratophyllum demersum, MapMan bin assignment (PLAZA 5.0)

Identifier: 2.4.5.2.7
Parent bin: Cellular respiration > oxidative phosphorylation > cytochrome c oxidase complex > accessory assembly components

Genes assigned to this bin (2):
- CDE02G2125
- CDE08G0656
